1-deoxy-D-xylulose 5-phosphate biosynthesis in Luteimonas wenzhouensis

Class: Metabolic intermediate biosynthesis. Proteins placed by automatic annotation (unreviewed entries).

Sub-pathway: 1-deoxy-D-xylulose 5-phosphate from D-glyceraldehyde 3-phosphate and pyruvate
Step 1 of 1: 1-deoxy-D-xylulose-5-phosphate synthase (EC 2.2.1.7). Genes: dxs (FQY79_08175, A0A5C5U225)
  D-glyceraldehyde 3-phosphate + pyruvate + H(+) = 1-deoxy-D-xylulose 5-phosphate + CO2 [RHEA:12605]
